CTP biosynthesis via salvage pathway in Halobacillus faecis

Class: Pyrimidine metabolism. Proteins placed by automatic annotation (unreviewed entries).

Sub-pathway: CTP from cytidine
Step 1 of 3: uridine/cytidine kinase (EC 2.7.1.48). Genes: udk (HFA01_02440, A0A511WRW3)
  uridine + ATP = UMP + ADP + H(+) [RHEA:16825]
  cytidine + ATP = CMP + ADP + H(+) [RHEA:24674]
